One subsystem of Gut microbiome atlas model msp_0640, a genome-scale metabolic model of unclassified Oscillibacter (metagenomic species pangenome msp_0640): 3 reactions.
The model file names no subsystems; reactions are grouped by the subsystem or pathway that their identifiers have in BiGG, VMH, KEGG or MetaCyc, so a group may be only a fragment of its pathway.

1. Formamide amidohydrolase, EC 3.5.1.49
   H2O + Formamide → NH3 + Formate  (cytosol)

2. amygdalin beta-glucosidase, EC 3.2.1.117
   H2O + (R)-Amygdalin → D-Glucose + (R)-Prunasin  (cytosol)

3. (R)-Prunasin beta-D-glucohydrolase, EC 3.2.1.118
   H2O + (R)-Prunasin → D-Glucose + Mandelonitrile  (cytosol)

Subsystem: Cyanoamino acid metabolism